Pathway: purine metabolic pathway
Species: Mus musculus
Database: Rat Genome Database Pathway Ontology annotations
Description: Those metabolic reactions involved in the synthesis, utilization and/or degradation of purines. Purines consist of a pyrimidine ring fused to an imidazole ring. The nucleobases adenine and guanine in DNA are purines.
Identifier: PW:0000031
Parent terms: is a nucleotide metabolic pathway
Child terms with annotated genes: purine biosynthetic pathway (20)
Evidence codes: IEA electronic annotation; ISO sequence orthology

Genes annotated directly (2):
- Atad1 (ATPase family, AAA domain containing 1): ISO from SMPDB
- Txn1 (thioredoxin 1): ISO from SMPDB

Genes annotated directly: IEA from KEGG; ISO from SMPDB (35):
- Ada (adenosine deaminase)
- Adcy10 (adenylate cyclase 10)
- Adsl (adenylosuccinate lyase)
- Adss2 (adenylosuccinate synthase 2)
- Ak1 (adenylate kinase 1)
- Ampd1 (adenosine monophosphate deaminase 1)
- Aprt (adenine phosphoribosyl transferase)
- Atic (5-aminoimidazole-4-carboxamide ribonucleotide formyltransferase/IMP cyclohydrolase)
- Dguok (deoxyguanosine kinase)
- Entpd5 (ectonucleoside triphosphate diphosphohydrolase 5)
- Entpd8 (ectonucleoside triphosphate diphosphohydrolase 8)
- Gart (phosphoribosylglycinamide formyltransferase)
- Gda (guanine deaminase)
- Gmpr (guanosine monophosphate reductase)
- Gmps (guanine monophosphate synthetase)
- Gucy1a2 (guanylate cyclase 1, soluble, alpha 2)
- Gucy1b1 (guanylate cyclase 1, soluble, beta 1)
- Guk1 (guanylate kinase 1)
- Hprt1 (hypoxanthine phosphoribosyltransferase 1)
- Impdh1 (inosine monophosphate dehydrogenase 1)
- Itpa (inosine triphosphatase (nucleoside triphosphate pyrophosphatase))
- Nme6 (NME/NM23 nucleoside diphosphate kinase 6)
- Nt5c2 (5'-nucleotidase, cytosolic II)
- Nudt2 (nudix hydrolase 2)
- Nudt5 (nudix hydrolase 5)
- Paics (phosphoribosylaminoimidazole carboxylase, phosphoribosylaminoribosylaminoimidazole, succinocarboxamide synthetase)
- Pde10a (phosphodiesterase 10A)
- Pde4d (phosphodiesterase 4D, cAMP specific)
- Pfas (phosphoribosylformylglycinamidine synthase (FGAR amidotransferase))
- Pnp2 (purine-nucleoside phosphorylase 2)
- Ppat (phosphoribosyl pyrophosphate amidotransferase)
- Prps1l1 (phosphoribosyl pyrophosphate synthetase 1-like 1)
- Rrm1 (ribonucleotide reductase M1)
- Rrm2 (ribonucleotide reductase M2)
- Xdh (xanthine dehydrogenase)

Genes annotated directly: IEA from KEGG (129):
- Adcy1 (adenylate cyclase 1)
- Adcy2 (adenylate cyclase 2)
- Adcy3 (adenylate cyclase 3)
- Adcy4 (adenylate cyclase 4)
- Adcy5 (adenylate cyclase 5)
- Adcy6 (adenylate cyclase 6)
- Adcy7 (adenylate cyclase 7)
- Adcy8 (adenylate cyclase 8)
- Adcy9 (adenylate cyclase 9)
- Adk (adenosine kinase)
- Adss1 (adenylosuccinate synthase 1)
- Ak2 (adenylate kinase 2)
- Ak4 (adenylate kinase 4)
- Ak5 (adenylate kinase 5)
- Ak7 (adenylate kinase 7)
- Allc (allantoicase)
- Ampd2 (adenosine monophosphate deaminase 2)
- Ampd3 (adenosine monophosphate deaminase 3)
- Cant1 (calcium activated nucleotidase 1)
- Dck (deoxycytidine kinase)
- Enpp1 (ectonucleotide pyrophosphatase/phosphodiesterase 1)
- Enpp3 (ectonucleotide pyrophosphatase/phosphodiesterase 3)
- Entpd1 (ectonucleoside triphosphate diphosphohydrolase 1)
- Entpd2 (ectonucleoside triphosphate diphosphohydrolase 2)
- Entpd3 (ectonucleoside triphosphate diphosphohydrolase 3)
- Entpd4 (ectonucleoside triphosphate diphosphohydrolase 4)
- Entpd6 (ectonucleoside triphosphate diphosphohydrolase 6)
- Fhit (fragile histidine triad gene)
- Gm10774 (predicted pseudogene 10774)
- Gm13015 (predicted gene 13015)
- Gmpr2 (guanosine monophosphate reductase 2)
- Gucy1a1 (guanylate cyclase 1, soluble, alpha 1)
- Gucy1b2 (guanylate cyclase 1, soluble, beta 2)
- Gucy2c (guanylate cyclase 2c)
- Gucy2d (guanylate cyclase 2d)
- Gucy2e (guanylate cyclase 2e)
- Gucy2f (guanylate cyclase 2f)
- Impdh2 (inosine monophosphate dehydrogenase 2)
- Impdh2-ps (inosine monophosphate dehydrogenase 2, pseudogene)
- Nme1 (NME/NM23 nucleoside diphosphate kinase 1)
- Nme2 (NME/NM23 nucleoside diphosphate kinase 2)
- Nme3 (NME/NM23 nucleoside diphosphate kinase 3)
- Nme4 (NME/NM23 nucleoside diphosphate kinase 4)
- Nme5 (NME/NM23 family member 5)
- Nme7 (NME/NM23 family member 7)
- Npr1 (natriuretic peptide receptor 1)
- Npr2 (natriuretic peptide receptor 2)
- Nt5c (5',3'-nucleotidase, cytosolic)
- Nt5c1a (5'-nucleotidase, cytosolic IA)
- Nt5c1b (5'-nucleotidase, cytosolic IB)
- Nt5c3 (5'-nucleotidase, cytosolic III)
- Nt5e (5' nucleotidase, ecto)
- Nt5m (5',3'-nucleotidase, mitochondrial)
- Ntpcr (nucleoside-triphosphatase, cancer-related)
- Nudt9 (nudix hydrolase 9)
- Papss1 (3'-phosphoadenosine 5'-phosphosulfate synthase 1)
- Papss2 (3'-phosphoadenosine 5'-phosphosulfate synthase 2)
- Pde11a (phosphodiesterase 11A)
- Pde1a (phosphodiesterase 1A, calmodulin-dependent)
- Pde1b (phosphodiesterase 1B, Ca2+-calmodulin dependent)
- Pde1c (phosphodiesterase 1C)
- Pde2a (phosphodiesterase 2A, cGMP-stimulated)
- Pde3a (phosphodiesterase 3A, cGMP inhibited)
- Pde3b (phosphodiesterase 3B, cGMP-inhibited)
- Pde4a (phosphodiesterase 4A, cAMP specific)
- Pde4b (phosphodiesterase 4B, cAMP specific)
- Pde4c (phosphodiesterase 4C, cAMP specific)
- Pde5a (phosphodiesterase 5A, cGMP-specific)
- Pde6a (phosphodiesterase 6A, cGMP-specific, rod, alpha)
- Pde6b (phosphodiesterase 6B, cGMP, rod receptor, beta polypeptide)
- Pde6c (phosphodiesterase 6C, cGMP specific, cone, alpha prime)
- Pde6d (phosphodiesterase 6D, cGMP-specific, rod, delta)
- Pde6g (phosphodiesterase 6G, cGMP-specific, rod, gamma)
- Pde6h (phosphodiesterase 6H, cGMP-specific, cone, gamma)
- Pde7a (phosphodiesterase 7A)
- Pde7b (phosphodiesterase 7B)
- Pde8a (phosphodiesterase 8A)
- Pde8b (phosphodiesterase 8B)
- Pde9a (phosphodiesterase 9A)
- Pgm1 (phosphoglucomutase 1)
- Pgm2 (phosphoglucomutase 2)
- Pklr (pyruvate kinase liver and red blood cell)
- Pnp (purine-nucleoside phosphorylase)
- Pnpt1 (polyribonucleotide nucleotidyltransferase 1)
- Pola1 (polymerase (DNA directed), alpha 1)
- Pola2 (polymerase (DNA directed), alpha 2)
- Pold1 (polymerase (DNA directed), delta 1, catalytic subunit)
- Pold2 (polymerase (DNA directed), delta 2, regulatory subunit)
- Pold3 (polymerase (DNA-directed), delta 3, accessory subunit)
- Pold4 (polymerase (DNA-directed), delta 4)
- Pole (polymerase (DNA directed), epsilon)
- Pole2 (polymerase (DNA directed), epsilon 2 (p59 subunit))
- Pole3 (polymerase (DNA directed), epsilon 3 (p17 subunit))
- Pole4 (polymerase (DNA-directed), epsilon 4 (p12 subunit))
- Polr1a (polymerase (RNA) I polypeptide A)
- Polr1b (polymerase (RNA) I polypeptide B)
- Polr1c (polymerase (RNA) I polypeptide C)
- Polr1d (polymerase (RNA) I polypeptide D)
- Polr1e (polymerase (RNA) I polypeptide E)
- Polr1h (RNA polymerase I subunit H)
- Polr2a (polymerase (RNA) II (DNA directed) polypeptide A)
- Polr2b (polymerase (RNA) II (DNA directed) polypeptide B)
- Polr2c (polymerase (RNA) II (DNA directed) polypeptide C)
- Polr2d (polymerase (RNA) II (DNA directed) polypeptide D)
- Polr2e (polymerase (RNA) II (DNA directed) polypeptide E)
- Polr2f (polymerase (RNA) II (DNA directed) polypeptide F)
- Polr2g (polymerase (RNA) II (DNA directed) polypeptide G)
- Polr2h (polymerase (RNA) II (DNA directed) polypeptide H)
- Polr2i (polymerase (RNA) II (DNA directed) polypeptide I)
- Polr2j (polymerase (RNA) II (DNA directed) polypeptide J)
- Polr2l (polymerase (RNA) II (DNA directed) polypeptide L)
- Polr3b (polymerase (RNA) III (DNA directed) polypeptide B)
- Polr3c (polymerase (RNA) III (DNA directed) polypeptide C)
- Polr3d (polymerase (RNA) III (DNA directed) polypeptide D)
- Polr3e (polymerase (RNA) III (DNA directed) polypeptide E)
- Polr3f (polymerase (RNA) III (DNA directed) polypeptide F)
- Polr3g (polymerase (RNA) III (DNA directed) polypeptide G)
- Polr3gl (polymerase (RNA) III (DNA directed) polypeptide G like)
- Polr3h (polymerase (RNA) III (DNA directed) polypeptide H)
- Polr3k (polymerase (RNA) III (DNA directed) polypeptide K)
- Prim1 (DNA primase, p49 subunit)
- Prim2 (DNA primase, p58 subunit)
- Prps1 (phosphoribosyl pyrophosphate synthetase 1)
- Prps2 (phosphoribosyl pyrophosphate synthetase 2)
- Prune1 (prune exopolyphosphatase)
- Rrm2b (ribonucleotide reductase M2 B (TP53 inducible))
- Uox (urate oxidase)
- Urad (ureidoimidazoline (2-oxo-4-hydroxy-4-carboxy-5) decarboxylase)
- Urah (urate (5-hydroxyiso-) hydrolase)

Further genes annotated to more specific terms (2):
Ak3, Taf9
